L-phenylalanine biosynthesis in Penicillium steckii

Class: Amino-acid biosynthesis. Proteins placed by automatic annotation (unreviewed entries).

Sub-pathway: phenylpyruvate from prephenate
Step 1 of 1: prephenate dehydratase (EC 4.2.1.51). Genes: PENSTE_c001G08056 (A0A1V6TZE6)
  prephenate + H(+) = 3-phenylpyruvate + CO2 + H2O [RHEA:21648]
